# Tmc5
Organism: Rattus norvegicus (translated from human by orthology)
Identifier: Q5M7W4
Protein name: Transmembrane channel-like protein 5

Regulation collected from pathway and interaction resources:
- Foxp3 regulates transcription of Tmc5 [HTRIdb; PMID 20554955]